EMBL GEMs Corynebacterium imitans DSM 44264: Anaplerotic Reactions
Organism: Corynebacterium imitans DSM 44264
4 reactions and 5 genes.
The model file names no subsystems; reactions are grouped by the subsystem or pathway that their identifiers have in BiGG, VMH, KEGG or MetaCyc, so a group may be only a fragment of its pathway.

reaction | equation | compartment | EC | gene rule | PMID
PPA: Inorganic diphosphatase | H2O + Diphosphate -> H+ + 2 Phosphate | cytosol | 3.6.1.1 | WP_038591802.1 or WP_038591820.1 or WP_038592479.1 | -
PPA2: Inorganic triphosphatase | H2O + Inorganic triphosphate -> H+ + Phosphate + Diphosphate | cytosol | 3.6.1.25 | WP_038591802.1 | -
PPC: Phosphoenolpyruvate carboxylase | CO2 + H2O + Phosphoenolpyruvate -> H+ + Oxaloacetate + Phosphate | cytosol | 4.1.1.31 | WP_038588629.1 | -
PPCK: Phosphoenolpyruvate carboxykinase | ATP + Oxaloacetate -> ADP + CO2 + Phosphoenolpyruvate | cytosol | 4.1.1.49 | WP_038592802.1 | -